Lrp12
Organism: Rattus norvegicus (translated from human by orthology)
Identifier: D3ZCF7

Regulation collected from pathway and interaction resources:
A6JAJ1 acts on Lrp12 [Cellinker; PMID 32589946]
Binding partners, no direction known: A0A0G2JZE6 [HPRD, Lit-BM-17, SPIKE; PMID 12809483, 17145710]; A6JYW0 [HPRD, Lit-BM-17, SPIKE; PMID 12809483, 17145710]; A6K8B4 [HPRD, Lit-BM-17; PMID 12809483]; Actn2 [HPRD, SPIKE; PMID 12809483, 17145710]